Pathway: Arginine and proline metabolism - Intestinibacter bartlettii
KEGG pathway ibr00330
Organism: Intestinibacter bartlettii (Prokaryotes > Bacteria > Clostridia > Intestinibacter)
Derived from the reference map by orthology, which does not show that the pathway is active here.
Only part of this genome's gene assignments is listed here.
Class: Metabolism > Amino acid metabolism

Proline biosynthesis, glutamate => proline (module M00015, complete in this genome):
(1) L-Glutamate => L-Glutamyl 5-phosphate. ATP + L-Glutamate <=> ADP + L-Glutamyl 5-phosphate (R00239, EC 2.7.2.11). Catalysed by glutamate 5-kinase: proB (NQ514_10020).
(2) L-Glutamyl 5-phosphate => L-Glutamate 5-semialdehyde. L-Glutamate 5-semialdehyde + Orthophosphate + NADP+ <=> L-Glutamyl 5-phosphate + NADPH + H+ (R03313, EC 1.2.1.41). Catalysed by glutamate-5-semialdehyde dehydrogenase: NQ514_10015.
(3) L-Glutamate 5-semialdehyde <=> (S)-1-Pyrroline-5-carboxylate. L-Glutamate 5-semialdehyde <=> (S)-1-Pyrroline-5-carboxylate + H2O (R03314). Non-enzymatic.
(4) (S)-1-Pyrroline-5-carboxylate <=> L-Proline. L-Proline + NADP+ <=> (S)-1-Pyrroline-5-carboxylate + NADPH + H+ (R01251, EC 1.5.1.2). Catalysed by pyrroline-5-carboxylate reductase: proC (NQ514_09550).

Further reactions:
* L-Arginine => Agmatine. L-Arginine <=> Agmatine + CO2 (R00566, EC 4.1.1.19). Catalysed by arginine decarboxylase: NQ514_00365.
* N4-Acetylaminobutanal => 4-Acetamidobutanoate. N4-Acetylaminobutanal + NAD+ + H2O <=> 4-Acetamidobutanoate + NADH + H+ (R05050, EC 1.2.1.3). Catalysed by aldehyde dehydrogenase (NAD+): NQ514_10230.
* (S)-1-Pyrroline-5-carboxylate <=> L-Proline. L-Proline + NAD+ <=> (S)-1-Pyrroline-5-carboxylate + NADH + H+ (R01248, EC 1.5.1.2). Catalysed by pyrroline-5-carboxylate reductase: proC.
* 4-Guanidinobutanamide => 4-Guanidinobutanoate. 4-Guanidinobutanamide + H2O <=> 4-Guanidinobutanoate + Ammonia (R03180, EC 3.5.1.4). Catalysed by amidase: NQ514_04245.
* 4-Aminobutyraldehyde => 4-Aminobutanoate. 4-Aminobutyraldehyde + NADP+ + H2O <=> 4-Aminobutanoate + NADPH + H+ (R01986, EC 1.2.1.3). Catalysed by aldehyde dehydrogenase (NAD+): NQ514_10230.
* 4-Aminobutyraldehyde => 4-Aminobutanoate. 4-Aminobutyraldehyde + NAD+ + H2O <=> 4-Aminobutanoate + NADH + H+ (R02549, EC 1.2.1.3). Catalysed by aldehyde dehydrogenase (NAD+): NQ514_10230.
* L-1-Pyrroline-3-hydroxy-5-carboxylate => Hydroxyproline. Hydroxyproline + NAD+ <=> L-1-Pyrroline-3-hydroxy-5-carboxylate + NADH + H+ (R03291, EC 1.5.1.2). Catalysed by pyrroline-5-carboxylate reductase: proC.
* L-1-Pyrroline-3-hydroxy-5-carboxylate => Hydroxyproline. Hydroxyproline + NADP+ <=> L-1-Pyrroline-3-hydroxy-5-carboxylate + NADPH + H+ (R03293, EC 1.5.1.2). Catalysed by pyrroline-5-carboxylate reductase: proC.
* L-erythro-4-Hydroxyglutamate => (4R)-4-Hydroxy-2-oxoglutarate. L-erythro-4-Hydroxyglutamate + 2-Oxoglutarate <=> (4R)-4-Hydroxy-2-oxoglutarate + L-Glutamate (R05052, EC 2.6.1.1). Catalysed by aspartate aminotransferase: NQ514_01860, NQ514_06870.

Modules complete in this genome:
* Proline biosynthesis, glutamate => proline (M00015)
